A KEGG organism pathway
Organism: Desulfonema magnum (Prokaryotes > Bacteria > Thermodesulfobacteriota > Desulfonema)
The steps and any description are KEGG's general ones. This genome's genes are matched to them by orthology.

Reaction sequence 1
(1) L-Serine <=> O-Acetyl-L-serine. L-Serine + Acetyl-CoA <=> O-Acetyl-L-serine + CoA (R00586, EC 2.3.1.30). Catalysed by serine O-acetyltransferase: cysE (dnm_062860), dnm_100020.
(2) O-Acetyl-L-serine + Hydrogen sulfide => L-Cysteine. O-Acetyl-L-serine + Hydrogen sulfide <=> L-Cysteine + Acetate (R00897, EC 2.5.1.47). Catalysed by cysteine synthase: cysK (dnm_062870).

Reaction sequence 2 (genes listed for only part of it)
(1) L-Aspartate => 4-Phospho-L-aspartate. ATP + L-Aspartate <=> ADP + 4-Phospho-L-aspartate (R00480, EC 2.7.2.4). Catalysed by aspartate kinase: lysC (dnm_019670).
(2) 4-Phospho-L-aspartate => L-Aspartate 4-semialdehyde. L-Aspartate 4-semialdehyde + Orthophosphate + NADP+ <=> 4-Phospho-L-aspartate + NADPH + H+ (R02291, EC 1.2.1.11). Catalysed by aspartate-semialdehyde dehydrogenase: asd (dnm_006540).
(3) L-Aspartate 4-semialdehyde <=> L-Homoserine. L-Homoserine + NAD+ <=> L-Aspartate 4-semialdehyde + NADH + H+ (R01773, EC 1.1.1.3). Catalysed by homoserine dehydrogenase: hom (dnm_053360). Alternatively: L-Homoserine + NADP+ <=> L-Aspartate 4-semialdehyde + NADPH + H+ (R01775, EC 1.1.1.3). Catalysed by homoserine dehydrogenase: hom.
(4) L-Homoserine <=> O-Succinyl-L-homoserine. Reaction R01777. No gene is listed for this step.
(5) O-Succinyl-L-homoserine => L-Cystathionine. Reaction R03260. No gene is listed for this step.
(6) From the product of step 3: L-Homoserine => O-Phospho-L-homoserine. Reaction R01771. No gene is listed for this step.
(7) O-Phospho-L-homoserine => L-Cystathionine. Reaction R13363. No gene is listed for this step.
(8) L-Cystathionine => L-Homocysteine. L-Cystathionine + H2O <=> L-Homocysteine + Ammonia + Pyruvate (R01286, EC 4.4.1.13). Catalysed by cysteine-S-conjugate beta-lyase: dnm_012350.
(9) L-Homocysteine => L-Methionine. Reaction R00946 or R04405. No gene is listed for this step.

Reaction sequence 3 (genes listed for only part of it)
(1) L-Methionine => S-Adenosyl-L-methionine. Orthophosphate + Diphosphate + S-Adenosyl-L-methionine <=> ATP + L-Methionine + H2O (R00177, EC 2.5.1.6). Catalysed by S-adenosylmethionine synthetase: metK (dnm_041960).
(2) S-Adenosyl-L-methionine => S-Adenosyl-L-homocysteine. S-Adenosyl-L-methionine + DNA cytosine <=> S-Adenosyl-L-homocysteine + 5-Methylcytosine in DNA (R04858, EC 2.1.1.37). Catalysed by DNA (cytosine-5)-methyltransferase 1: dnm_095130.
(3) S-Adenosyl-L-homocysteine => L-Homocysteine. S-Adenosyl-L-homocysteine + H2O <=> Adenosine + L-Homocysteine (R00192, EC 3.13.2.1). Catalysed by adenosylhomocysteinase: ahcY (dnm_041950).
(4) L-Serine + L-Homocysteine => L-Cystathionine. Reaction R01290. No gene is listed for this step.

Further reactions
  S-Adenosyl-L-methionine => S-Adenosylmethioninamine. S-Adenosyl-L-methionine + H+ <=> S-Adenosylmethioninamine + CO2 (R00178, EC 4.1.1.50). Catalysed by S-adenosylmethionine decarboxylase: dnm_058170.
  S-Adenosylmethioninamine => 5'-Methylthioadenosine. S-Adenosylmethioninamine + Putrescine <=> 5'-Methylthioadenosine + Spermidine (R01920, EC 2.5.1.16). Catalysed by spermidine synthase: speE1 (dnm_058180), speE2 (dnm_061070).
  5'-Methylthioadenosine => S-Methyl-5-thio-D-ribose 1-phosphate. 5'-Methylthioadenosine + Orthophosphate <=> Adenine + S-Methyl-5-thio-D-ribose 1-phosphate (R01402, EC 2.4.2.28). Catalysed by 5'-methylthioadenosine phosphorylase: mtnP (dnm_062560); purine-nucleoside/S-methyl-5'-thioadenosine phosphorylase / adenosine deaminase: dnm_058730, dnm_075850.
  S-Methyl-5-thio-D-ribose 1-phosphate <=> S-Methyl-5-thio-D-ribulose 1-phosphate (R04420, EC 5.3.1.23). Catalysed by methylthioribose-1-phosphate isomerase: mtnA (dnm_081700).
  L-Methionine => Methanethiol. L-Methionine + H2O <=> Methanethiol + Ammonia + 2-Oxobutanoate (R00654, EC 4.4.1.11). Catalysed by methionine-gamma-lyase: dnm_044840.
  L-Aspartate 4-semialdehyde => L-Homocysteine. Hydrogen sulfide + L-Aspartate 4-semialdehyde + 2 Reduced ferredoxin + 2 H+ <=> L-Homocysteine + H2O + 2 Oxidized ferredoxin (R12505, EC 2.8.1.16). Catalysed by L-aspartate semialdehyde sulfurtransferase: dnm_024620; L-aspartate semialdehyde sulfurtransferase ferredoxin: dnm_091980.
  2-Oxobutanoate <=> (S)-2-Aminobutanoate. (S)-2-Aminobutanoate + 2-Oxoglutarate <=> 2-Oxobutanoate + L-Glutamate (R10991, EC 2.6.1.42). Catalysed by branched-chain amino acid aminotransferase: dnm_064100, ilvE (dnm_084410).
  L-Cysteine <=> Pyruvate. L-Cysteine + H2O <=> Hydrogen sulfide + Pyruvate + Ammonia (R00782, EC 4.4.1.13). Catalysed by cysteine-S-conjugate beta-lyase: dnm_012350.
  3-Sulfino-L-alanine => 3-Sulfinylpyruvate. 3-Sulfino-L-alanine + 2-Oxoglutarate <=> 3-Sulfinylpyruvate + L-Glutamate (R02619, EC 2.6.1.1). Catalysed by aspartate aminotransferase: dnm_031220; aspartate aminotransferase: aspC (dnm_047440).
  L-Cysteine <=> Mercaptopyruvate. L-Cysteine + 2-Oxoglutarate <=> Mercaptopyruvate + Glutamate (R00896, EC 2.6.1.1). Catalysed by aspartate aminotransferase: dnm_031220; aspartate aminotransferase: aspC.
  L-Cysteate <=> 3-Sulfopyruvate. L-Cysteate + 2-Oxoglutarate <=> 3-Sulfopyruvate + L-Glutamate (R02433, EC 2.6.1.1). Catalysed by aspartate aminotransferase: dnm_031220; aspartate aminotransferase: aspC.
  L-Cystine => Thiocysteine. L-Cystine + H2O <=> Pyruvate + Ammonia + Thiocysteine (R02408, EC 4.4.1.13). Catalysed by cysteine-S-conjugate beta-lyase: dnm_012350.
  O-Phospho-L-serine <=> 3-Phosphonooxypyruvate. O-Phospho-L-serine + 2-Oxoglutarate <=> 3-Phosphonooxypyruvate + L-Glutamate (R04173, EC 2.6.1.52). Catalysed by phosphoserine aminotransferase: serC (dnm_084670).
  3-Phosphonooxypyruvate <=> 3-Phospho-D-glycerate. 3-Phospho-D-glycerate + NAD+ <=> 3-Phosphonooxypyruvate + NADH + H+ (R01513, EC 1.1.1.95). Catalysed by D-3-phosphoglycerate dehydrogenase / 2-oxoglutarate reductase: dnm_040360, serA1 (dnm_048250), serA2 (dnm_078580).
  O-Phospho-L-serine => L-Cysteine. O-Phospho-L-serine + Hydrogen sulfide <=> L-Cysteine + Orthophosphate (R07274, EC 2.5.1.47). Catalysed by cysteine synthase: cysK.
  (2R)-3-Sulfolactate <=> 3-Sulfopyruvate. (2R)-3-Sulfolactate + NAD+ <=> 3-Sulfopyruvate + NADH + H+ (R07136, EC 1.1.1.37). Catalysed by malate dehydrogenase: mdh1 (dnm_042790), mdh2 (dnm_059240).

The pathway described above: Cysteine and methionine metabolism - Desulfonema magnum
KEGG pathway dmm00270
Class: Metabolism > Amino acid metabolism

Cysteine and methionine are sulfur-containing amino acids. Cysteine is synthesized from serine through different pathways in different organism groups. In bacteria and plants, cysteine is converted from serine (via acetylserine) by transfer of hydrogen sulfide. In animals, methionine-derived homocysteine is used as sulfur source and its condensation product with serine (cystathionine) is converted to cysteine. Cysteine is metabolized to pyruvate in multiple routes. Methionine is an essential amino acid, which animals cannot synthesize. In bacteria and plants, methionine is synthesized from aspartate. S-Adenosylmethionine (SAM), synthesized from methionine and ATP, is a methyl group donor in many important transfer reactions including DNA methylation for regulation of gene expression. SAM may also be used to regenerate methionine in the methionine salvage pathway.

Modules complete in this genome
  Cysteine biosynthesis, serine => cysteine (M00021)
